A KEGG organism pathway
Organism: Centruroides vittatus (striped bark scorpion) (Eukaryotes > Animals > other Arthropods > Chelicerates)
The steps and any description are KEGG's general ones. This genome's genes are matched to them by orthology.
Only part of this genome's gene assignments is listed here.

## Reactions
- 3-Methyl-2-oxobutanoic acid => L-Valine. L-Valine + 2-Oxoglutarate <=> 3-Methyl-2-oxobutanoic acid + L-Glutamate (R01214, EC 2.6.1.42). Catalysed by branched-chain amino acid aminotransferase: Bcat (136978031).
- (S)-3-Methyl-2-oxopentanoic acid => L-Isoleucine. L-Isoleucine + 2-Oxoglutarate <=> (S)-3-Methyl-2-oxopentanoic acid + L-Glutamate (R02199, EC 2.6.1.42). Catalysed by branched-chain amino acid aminotransferase: Bcat.
- L-Threonine => 2-Oxobutanoate. L-Threonine <=> 2-Oxobutanoate + Ammonia (R00996, EC 4.3.1.19). Catalysed by threonine dehydratase: Srr (136973640); L-serine/L-threonine ammonia-lyase: 136970545.
- L-Leucine <=> 4-Methyl-2-oxopentanoate. L-Leucine + 2-Oxoglutarate <=> 4-Methyl-2-oxopentanoate + L-Glutamate (R01090, EC 2.6.1.42). Catalysed by branched-chain amino acid aminotransferase: Bcat.

Name of this pathway: Valine, leucine and isoleucine biosynthesis - Centruroides vittatus (striped bark scorpion)
KEGG pathway cvs00290
Class: Metabolism > Amino acid metabolism
